mRNA surveillance pathway - Myotis yumanensis (Yuma myotis)
KEGG pathway myum03015
Organism: Myotis yumanensis (Yuma myotis) (Eukaryotes > Animals > Mammals > Chiroptera)
Derived from the reference map by orthology, which does not show that the pathway is active here.
Class: Genetic Information Processing > Translation

The mRNA surveillance pathway is a quality control mechanism that detects and degrades abnormal mRNAs. These pathways include nonsense-mediated mRNA decay (NMD), nonstop mRNA decay (NSD), and no-go decay (NGD). NMD is a mechanism that eliminates mRNAs containing premature translation-termination codons (PTCs). In vertebrates, PTCs trigger efficient NMD when located upstream of an exon junction complex (EJC). Upf3, together with Upf1 and Upf2, may signal the presence of the PTC to the 5'end of the transcript, resulting in decapping and rapid exonucleolytic digestion of the mRNA. In the NSD pathway, which targets mRNAs lacking termination codons, the ribosome is believed to translate through the 3' untranslated region and stall at the end of the poly(A) tail. NSD involves an eRF3-like protein, Ski7p, which is hypothesized to bind the empty A site of the ribosome and recruit the exosome to degrade the mRNA from the 3' end. NGD targets mRNAs with stalls in translation elongation for endonucleolytic cleavage in a process involving the Dom34 and Hbs1 proteins.

## Interactions and regulation (reference wiring, genes placed by orthology)
* NCBP1 binds NCBP2 and UPF1.
* NUDT21 binds CPSF6/CPSF7.
* CLP1/139002192 [CLP1] binds PCF11.
* The complex of FIP1L1 + CPSF3 + CPSF1 + CPSF4L/CPSF4 binds the complex of WDR33 + WDR82 + PPP1CC group (PPP1CC, PPP1CA, PPP1CB, 138998827 [PPP1C]) + SSU72.
* NXF1 binds NXT1.
* SYMPK binds the complex of CSTF1 + CSTF3.
* MSI2/MSI1/DAZAP1 binds PABPC1 group (PABPC1, PABPC4, PABPC4L, PABPC1L).
* ETF1 binds the complex of UPF1 + UPF2 + UPF3A.
* The complex of UPF1 + UPF2 + UPF3A binds GSPT1/139011079 [ERF3].
* GSPT1/139011079 [ERF3] binds PABPC1 group.
* SMG1 binds PPP2CB group (PPP2CB, PPP2CA, PPP2R1A, PPP2R1B, PPP2R2C, PPP2R2B, PPP2R2A, PPP2R2D, PPP2R3C, PPP2R3A, PPP2R5A, PPP2R5D, PPP2R5B, 139009144 [PPP2R5], 139010083 [PPP2R5], 139012573 [PPP2R5]) and SMG7.
* SMG1 activates UPF1 by phosphorylation and binding.
* SMG7 binds SMG5 and UPF1.
* SMG5 binds UPF1.
* PPP2CB group binds SMG5 and SMG6.
* SMG6 binds UPF1.
* HBS1L binds PELO.

## Genes
* RNMT (139014042): mRNA (guanine-N7-)-methyltransferase [K00565; EC 2.1.1.56]
* ETF1 (139010444): peptide chain release factor subunit 1 [K03265]
* GSPT1 (139009048): peptide chain release factor subunit 3 [K03267]
* 139011079: peptide chain release factor subunit 3 [K03267]
* PPP2R1A (138999660): serine/threonine-protein phosphatase 2A regulatory subunit A [K03456]
* PPP2R1B (139017526): serine/threonine-protein phosphatase 2A regulatory subunit A [K03456]
* PPP2R2C (138997778): serine/threonine-protein phosphatase 2A regulatory subunit B [K04354]
* PPP2R2B (139010353): serine/threonine-protein phosphatase 2A regulatory subunit B [K04354]
* PPP2R2A (139011222): serine/threonine-protein phosphatase 2A regulatory subunit B [K04354]
* PPP2R2D (139021665): serine/threonine-protein phosphatase 2A regulatory subunit B [K04354]
* PPP2CB (139005971): (RefSeq) serine\/threonine-protein phosphatase 2A catalytic subunit beta isoform [K04382; EC 3.1.3.16]
* PPP2CA (139010486): (RefSeq) serine\/threonine-protein phosphatase 2A catalytic subunit alpha isoform [K04382; EC 3.1.3.16]
* SYMPK (138999423): symplekin [K06100]
* PPP1CC (138997569): serine/threonine-protein phosphatase PP1 catalytic subunit [K06269; EC 3.1.3.16]
* 138998827: serine/threonine-protein phosphatase PP1 catalytic subunit [K06269; EC 3.1.3.16]
* PPP1CA (139018810): serine/threonine-protein phosphatase PP1 catalytic subunit [K06269; EC 3.1.3.16]
* PPP1CB (139019788): serine/threonine-protein phosphatase PP1 catalytic subunit [K06269; EC 3.1.3.16]
* PELO (139008481): protein pelota [K06965]
* SMG1 (139009019): serine/threonine-protein kinase SMG1 [K08873; EC 2.7.11.1]
* SMG6 (138994678): protein SMG6 [K11124; EC 3.1.-.-]
* SMG5 (138996059): protein SMG5 [K11125]
* PPP2R3C (139018923): serine/threonine-protein phosphatase 2A regulatory subunit B'' [K11583]
* PPP2R3A (139022376): serine/threonine-protein phosphatase 2A regulatory subunit B'' [K11583]
* PPP2R5A (138995808): serine/threonine-protein phosphatase 2A regulatory subunit B' [K11584]
* 139009144: serine/threonine-protein phosphatase 2A regulatory subunit B' [K11584]
* 139010083: serine/threonine-protein phosphatase 2A regulatory subunit B' [K11584]
* PPP2R5D (139012505): serine/threonine-protein phosphatase 2A regulatory subunit B' [K11584]
* 139012573: serine/threonine-protein phosphatase 2A regulatory subunit B' [K11584]
* PPP2R5B (139018722): serine/threonine-protein phosphatase 2A regulatory subunit B' [K11584]
* DDX39B (139012719): ATP-dependent RNA helicase UAP56/SUB2 [K12812; EC 5.6.2.7]
* ACIN1 (139017863): apoptotic chromatin condensation inducer in the nucleus [K12875]
* RBM8A (138996165): RNA-binding protein 8A [K12876]
* MAGOH (139003384): protein mago nashi [K12877]
* MAGOHB (139005661): protein mago nashi [K12877]
* NCBP1 (139020989): nuclear cap-binding protein subunit 1 [K12882]
* NCBP2 (139003960): nuclear cap-binding protein subunit 2 [K12883]
* FUS (139009353): RNA-binding protein FUS [K13098]
* PNN (139021372): pinin [K13114]
* PABPC1 (138993523): polyadenylate-binding protein [K13126]
* PABPC4 (139003213): polyadenylate-binding protein [K13126]
* PABPC4L (139010570): polyadenylate-binding protein [K13126]
* PABPC1L (139014121): polyadenylate-binding protein [K13126]
* SRRM1 (139003006): serine/arginine repetitive matrix protein 1 [K13171]
* RNGTT (139012339): mRNA-capping enzyme [K13917; EC 2.7.7.50, 3.6.1.74]
* NXF1 (139018658): nuclear RNA export factor [K14284]
* NXT1 (139014447): NTF2-related export protein 1/2 [K14285]
* PYM1 (139007052): partner of Y14 and mago [K14294]
* CASC3 (138995085): protein CASC3 [K14323]
* SAP18 (139006733): histone deacetylase complex subunit SAP18 [K14324]
* RNPS1 (139009163): RNA-binding protein with serine-rich domain 1 [K14325]
* 139014591: RNA-binding protein with serine-rich domain 1 [K14325]
* UPF1 (139011152): regulator of nonsense transcripts 1 [K14326; EC 5.6.2.5, 5.6.2.3]
* UPF2 (139019436): regulator of nonsense transcripts 2 [K14327]
* UPF3A (139006049): regulator of nonsense transcripts 3 [K14328]
* 139003453: poly(A) polymerase [K14376; EC 2.7.7.19]
* PAPOLA (139008922): poly(A) polymerase [K14376; EC 2.7.7.19]
* PAPOLB (139011565): poly(A) polymerase [K14376; EC 2.7.7.19]
* PAPOLG (139019919): poly(A) polymerase [K14376; EC 2.7.7.19]
* PABPN1L (138997336): polyadenylate-binding protein 2 [K14396]
* 139008319: polyadenylate-binding protein 2 [K14396]
* PABPN1 (139017996): polyadenylate-binding protein 2 [K14396]
* NUDT21 (138996796): cleavage and polyadenylation specificity factor subunit 5 [K14397]
* CPSF6 (139006924): cleavage and polyadenylation specificity factor subunit 6/7 [K14398]
* CPSF7 (139018616): cleavage and polyadenylation specificity factor subunit 6/7 [K14398]
* 139002192: polyribonucleotide 5'-hydroxyl-kinase [K14399; EC 2.7.1.78]
* CLP1 (139017947): polyribonucleotide 5'-hydroxyl-kinase [K14399; EC 2.7.1.78]
* PCF11 (139017393): pre-mRNA cleavage complex 2 protein Pcf11 [K14400]
* CPSF1 (138993346): cleavage and polyadenylation specificity factor subunit 1 [K14401]
* CPSF3 (139019678): cleavage and polyadenylation specificity factor subunit 3 [K14403; EC 3.1.27.-]
* CPSF4L (138994640): cleavage and polyadenylation specificity factor subunit 4 [K14404]
* CPSF4 (139008865): cleavage and polyadenylation specificity factor subunit 4 [K14404]
* FIP1L1 (138995849): pre-mRNA 3'-end-processing factor FIP1 [K14405]
* CSTF1 (139013608): cleavage stimulation factor subunit 1 [K14406]
* CSTF3 (139018848): cleavage stimulation factor subunit 3 [K14408]
* SMG7 (138996000): protein SMG7 [K14409]
* MSI2 (138994416): RNA-binding protein Musashi [K14411]
* MSI1 (138997916): RNA-binding protein Musashi [K14411]
* DAZAP1 (139010777): RNA-binding protein Musashi [K14411]
* HBS1L (139012187): elongation factor 1 alpha-like protein [K14416]
* WDR82 (138992185): COMPASS component SWD2 [K14962]
* WDR33 (139015392): polyadenylation factor subunit 2 [K15542]
* SSU72 (139002760): RNA polymerase II subunit A C-terminal domain phosphatase SSU72 [K15544; EC 3.1.3.16]
* DDX19B (138996644): ATP-dependent RNA helicase DDX19/DBP5 [K18655; EC 5.6.2.7]
* 138996734: ATP-dependent RNA helicase DDX19/DBP5 [K18655; EC 5.6.2.7]
* 138998867: nucleoporin GLE1 [K18723]
* GLE1 (139020724): nucleoporin GLE1 [K18723]
* TARDBP (139002863): TAR DNA-binding protein 43 [K23600]
